Pathway: Flagellar assembly - Shewanella sp. FDAARGOS_354
KEGG pathway shf02040
Organism: Shewanella sp. FDAARGOS_354 (Prokaryotes > Bacteria > other Gammaproteobacteria > Shewanella)
The steps and any description are KEGG's general ones. This genome's genes are matched to them by orthology.
Class: Cellular Processes > Cell motility

Genes:
  CEQ32_00245: flagellar hook-basal body complex protein FliE [K02408]
  CEQ32_00250: flagellar basal body M-ring protein FliF [K02409]
  CEQ32_00255: flagellar motor switch protein FliG [K02410]
  CEQ32_00260: flagellar assembly protein FliH [K02411]
  CEQ32_00265: flagellar protein export ATPase FliI [K02412; EC 7.4.2.8]
  fliJ (CEQ32_00270): flagellar export protein FliJ [K02413]
  CEQ32_00275: flagellar hook-length control protein FliK [K02414]
  CEQ32_00280: flagellar basal body-associated protein FliL [K02415]
  CEQ32_16830: flagellar basal body-associated protein FliL [K02415]
  CEQ32_00285: flagellar motor switch protein FliM [K02416]
  fliN (CEQ32_00290): flagellar motor switch protein FliN [K02417]
  fliO (CEQ32_00295): flagellar biosynthetic protein FliO [K02418]
  fliP (CEQ32_00300): flagellar biosynthetic protein FliP [K02419]
  fliQ (CEQ32_00305): flagellar biosynthetic protein FliQ [K02420]
  CEQ32_00310: flagellar type III secretion system protein FliR [K02421]
  flhA (CEQ32_00320): flagellar biosynthesis protein FlhA [K02400]
  flhB (CEQ32_00315): flagellar biosynthesis protein FlhB [K02401]
  CEQ32_00130: flagella basal body P-ring formation protein FlgA [K02386]
  flgB (CEQ32_00145): flagellar basal body rod protein FlgB [K02387]
  CEQ32_00150: flagellar basal body rod protein FlgC [K02388]
  CEQ32_00155: flagellar hook assembly protein FlgD [K02389]
  CEQ32_00160: flagellar hook protein FlgE [K02390]
  flgF (CEQ32_00165): flagellar basal-body rod protein FlgF [K02391]
  flgG (CEQ32_00170): flagellar basal-body rod protein FlgG [K02392]
  CEQ32_00175: flagellar L-ring protein [K02393]
  CEQ32_00180: flagellar basal body P-ring protein FlgI [K02394]
  CEQ32_00185: peptidoglycan hydrolase FlgJ [K02395]
  flgK (CEQ32_00190): flagellar hook-associated protein FlgK [K02396]
  flgL (CEQ32_00195): flagellar hook-associated protein 3 [K02397]
  CEQ32_00115: flagellar biosynthesis protein FlgP [K09860]
  CEQ32_19905: sel1 repeat family protein [K21217]
  CEQ32_02670: OmpA family protein [K21218]
  CEQ32_00200: flagellin FliC [K02406]
  CEQ32_00205: flagellin FliC [K02406]
  CEQ32_00215: flagellar hook protein FliD [K02407]
  CEQ32_00225: flagella export chaperone FliS [K02422]
  CEQ32_08520: flagellar motor protein PomA [K02556]
  motB (CEQ32_08515): flagellar motor protein MotB [K02557]
  flgM (CEQ32_00125): flagellar biosynthesis anti-sigma factor FlgM [K02398]
  CEQ32_00120: flagellar protein FlgN [K02399]
  CEQ32_09525: RNA polymerase sigma factor RpoD [K03086]
  CEQ32_00230: sigma-54-dependent Fis family transcriptional regulator [K10941]
  CEQ32_19790: RNA polymerase sigma-54 factor [K03092]
  CEQ32_00240: sigma-54-dependent Fis family transcriptional regulator [K10943]
  CEQ32_00335: RNA polymerase sigma factor FliA [K02405]
